Organism: Populus trichocarpa
Source: MapMan bin assignment (PLAZA 5.0)

Ubc13-Uev1 conjugating E2 complex (8):
LOC18101521 LOC7458153 LOC7462681 LOC7469818 LOC7469819 LOC7469962 LOC7485297 LOC7489575

Ligating E3 (11):
LOC18105993, LOC7453812, LOC7456185, LOC7460664, LOC7460737, LOC7463632, LOC7464565, LOC7466857, LOC7473198, LOC7484434, LOC7490167

MapMan bin: Protein homeostasis > ubiquitin-proteasome system > ubiquitin-fold protein conjugation > ubiquitin conjugation (ubiquitylation) > polyubiquitination
Identifier: 19.2.2.1.5
Parent bin: Protein homeostasis > ubiquitin-proteasome system > ubiquitin-fold protein conjugation > ubiquitin conjugation (ubiquitylation)
Child terms with annotated genes: Protein homeostasis > ubiquitin-proteasome system > ubiquitin-fold protein conjugation > ubiquitin conjugation (ubiquitylation) > polyubiquitination > Ubc13-Uev1 conjugating E2 complex (8); Protein homeostasis > ubiquitin-proteasome system > ubiquitin-fold protein conjugation > ubiquitin conjugation (ubiquitylation) > polyubiquitination > ligating E3 protein (RGLG) (11)
